Glycerol degradation via glycerol kinase pathway in Halorarum halophilum

Class: Polyol metabolism. Proteins placed by automatic annotation (unreviewed entries).

Sub-pathway: sn-glycerol 3-phosphate from glycerol
Step 1 of 1: glycerol kinase (EC 2.7.1.30). Genes: glpK (HUG10_18015, A0A7D5GHN0)
  glycerol + ATP = sn-glycerol 3-phosphate + ADP + H(+) [RHEA:21644]

Sub-pathway: glycerone phosphate from sn-glycerol 3-phosphate (anaerobic route)
Step 1 of 1: glycerol-3-phosphate dehydrogenase (EC 1.1.5.3). Genes: glpA (HUG10_18020, A0A7D5GJY3)
  a quinone + sn-glycerol 3-phosphate = dihydroxyacetone phosphate + a quinol [RHEA:18977]
